Organism: Mesorhizobium erdmanii. Proteins placed by automatic annotation (unreviewed entries).

Sub-pathway: 2-oxobutanoate from L-threonine
Step 1 of 1: threonine ammonia-lyase (EC 4.3.1.19). Genes: ilvA (EB233_21005, A0A6M7UP08)
  L-threonine = 2-oxobutanoate + NH4(+) [RHEA:22108]

Sub-pathway: 2-oxobutanoate from pyruvate
Step 1 of 3: (R)-citramalate synthase (EC 2.3.3.21). Genes: EB233_23910 (A0A6M7USB8)
  pyruvate + acetyl-CoA + H2O = (3R)-citramalate + CoA + H(+) [RHEA:19045]

Sub-pathway: L-isoleucine from 2-oxobutanoate
Step 1 of 4: acetolactate synthase (EC 2.2.1.6). Genes: EB233_16560 (A0A6M7UIF6), ilvN (EB233_16565, A0A6M7UJH6)
  2 pyruvate + H(+) = (2S)-2-acetolactate + CO2 [RHEA:25249]
Step 2 of 4: ketol-acid reductoisomerase (NADP(+)) (EC 1.1.1.86); ketol-acid reductoisomerase [NAD(P)(+)] (EC 1.1.1.383). Genes: ilvC (EB233_16670, A0A4Q1VH84)
  (2R)-2,3-dihydroxy-3-methylbutanoate + NADP(+) = (2S)-2-acetolactate + NADPH + H(+) [RHEA:22068]
  (2R,3R)-2,3-dihydroxy-3-methylpentanoate + NADP(+) = (S)-2-ethyl-2-hydroxy-3-oxobutanoate + NADPH + H(+) [RHEA:13493]
Step 3 of 4: dihydroxy-acid dehydratase (EC 4.2.1.9). Genes: ilvD (EB233_17880, A0A6M7UM65)
  (2R)-2,3-dihydroxy-3-methylbutanoate = 3-methyl-2-oxobutanoate + H2O [RHEA:24809]
  (2R,3R)-2,3-dihydroxy-3-methylpentanoate = (S)-3-methyl-2-oxopentanoate + H2O [RHEA:27694]
Step 3 of 4: dihydroxy-acid dehydratase (EC 4.2.1.9). Genes: ilvD (EB233_00925, A0A6M7UAA6)
  (2R,3R)-2,3-dihydroxy-3-methylpentanoate = (S)-3-methyl-2-oxopentanoate + H2O [RHEA:27694]
  (2R)-2,3-dihydroxy-3-methylbutanoate = 3-methyl-2-oxobutanoate + H2O [RHEA:24809]
Step 4 of 4: branched-chain-amino-acid transaminase (EC 2.6.1.42). Genes: EB233_24510 (A0A6M7UMD0)
  L-leucine + 2-oxoglutarate = 4-methyl-2-oxopentanoate + L-glutamate [RHEA:18321]
  L-isoleucine + 2-oxoglutarate = (S)-3-methyl-2-oxopentanoate + L-glutamate [RHEA:24801]
  L-valine + 2-oxoglutarate = 3-methyl-2-oxobutanoate + L-glutamate [RHEA:24813]
Step 4 of 4: branched-chain-amino-acid transaminase (EC 2.6.1.42). Genes: ilvE (EB233_11765, A0A6M7UFZ9)
  L-valine + 2-oxoglutarate = 3-methyl-2-oxobutanoate + L-glutamate [RHEA:24813]
  L-isoleucine + 2-oxoglutarate = (S)-3-methyl-2-oxopentanoate + L-glutamate [RHEA:24801]
  L-leucine + 2-oxoglutarate = 4-methyl-2-oxopentanoate + L-glutamate [RHEA:18321]

Pathway: L-isoleucine biosynthesis (amino-acid biosynthesis) in Mesorhizobium erdmanii.
